# Cellular respiration > oxidative phosphorylation > ATP synthase complex > peripheral MF1 subcomplex > subunit alpha

Organism: Oryza sativa Kitaake
Source: MapMan bin assignment (PLAZA 5.0)

Genes assigned to this bin (1):
- OsKitaake12g149301

Identifier: 2.4.6.2.1
Parent bin: Cellular respiration > oxidative phosphorylation > ATP synthase complex > peripheral MF1 subcomplex
